MapMan bin: Protein biosynthesis > ribosome biogenesis > rRNA biosynthesis > rRNA processing factor (RRP1)
Species: Carpinus fangiana
Database: MapMan bin assignment (PLAZA 5.0)
Identifier: 17.1.1.5
Parent bin: Protein biosynthesis > ribosome biogenesis > rRNA biosynthesis

Genes assigned to this bin (2):
- Cfa013489
- Cfa026542
